Glycerol degradation via glycerol kinase pathway in Anaerorhabdus furcosa

Class: Polyol metabolism. Proteins placed by automatic annotation (unreviewed entries).

Sub-pathway: sn-glycerol 3-phosphate from glycerol
Step 1 of 1: glycerol kinase (EC 2.7.1.30). Genes: glpK (SAMN02745191_1684, A0A1T4NKW9)
  glycerol + ATP = sn-glycerol 3-phosphate + ADP + H(+) [RHEA:21644]
